L-histidine biosynthesis in Paenibacillus psychroresistens

Class: Amino-acid biosynthesis. Proteins placed by automatic annotation (unreviewed entries).

Sub-pathway: L-histidine from 5-phospho-alpha-D-ribose 1-diphosphate
Step 1 of 9: ATP phosphoribosyltransferase (EC 2.4.2.17). Genes: hisG (EHS13_01940, A0A6B8RX44)
  1-(5-phospho-beta-D-ribosyl)-ATP + diphosphate = 5-phospho-alpha-D-ribose 1-diphosphate + ATP [RHEA:18473]
Step 3 of 9: phosphoribosyl-AMP cyclohydrolase (EC 3.5.4.19); phosphoribosyl-ATP diphosphatase (EC 3.6.1.31). Genes: hisI (EHS13_01970, A0A6B8RBC0)
  1-(5-phospho-beta-D-ribosyl)-5'-AMP + H2O = 1-(5-phospho-beta-D-ribosyl)-5-[(5-phospho-beta-D-ribosylamino)methylideneamino]imidazole-4-carboxamide [RHEA:20049]
  1-(5-phospho-beta-D-ribosyl)-ATP + H2O = 1-(5-phospho-beta-D-ribosyl)-5'-AMP + diphosphate + H(+) [RHEA:22828]
Step 5 of 9: imidazole glycerol-phosphate synthase (EC 4.3.2.10). Genes: hisF (EHS13_01965, A0A6B8RE56)
  5-[(5-phospho-1-deoxy-D-ribulos-1-ylimino)methylamino]-1-(5-phospho-beta-D-ribosyl)imidazole-4-carboxamide + L-glutamine = D-erythro-1-(imidazol-4-yl)glycerol 3-phosphate + 5-amino-1-(5-phospho-beta-D-ribosyl)imidazole-4-carboxamide + L-glutamate + H(+) [RHEA:24793]
Step 5 of 9: imidazole glycerol-phosphate synthase (EC 4.3.2.10); glutaminase (EC 3.5.1.2). Genes: hisH (EHS13_01955, A0A6B8REG8)
  5-[(5-phospho-1-deoxy-D-ribulos-1-ylimino)methylamino]-1-(5-phospho-beta-D-ribosyl)imidazole-4-carboxamide + L-glutamine = D-erythro-1-(imidazol-4-yl)glycerol 3-phosphate + 5-amino-1-(5-phospho-beta-D-ribosyl)imidazole-4-carboxamide + L-glutamate + H(+) [RHEA:24793]
  L-glutamine + H2O = L-glutamate + NH4(+) [RHEA:15889]
Step 6 of 9: imidazoleglycerol-phosphate dehydratase (EC 4.2.1.19). Genes: hisB (EHS13_01950, A0A6B8RE02)
  D-erythro-1-(imidazol-4-yl)glycerol 3-phosphate = 3-(imidazol-4-yl)-2-oxopropyl phosphate + H2O [RHEA:11040]
Step 7 of 9: histidinol-phosphate transaminase (EC 2.6.1.9). Genes: hisC (EHS13_03310, A0A6B8RE55), hisC (EHS13_19220, A0A6B8RKB9)
  L-histidinol phosphate + 2-oxoglutarate = 3-(imidazol-4-yl)-2-oxopropyl phosphate + L-glutamate [RHEA:23744]
Step 8 of 9: histidinol-phosphatase (EC 3.1.3.15). Genes: hisJ (EHS13_01975, A0A6B8RC16), EHS13_00875 (A0A6B8RDE2), EHS13_08230 (A0A6B8RH66)
  L-histidinol phosphate + H2O = L-histidinol + phosphate [RHEA:14465]
Step 9 of 9: histidinol dehydrogenase (EC 1.1.1.23). Genes: hisD (EHS13_01945, A0A6B8RDD6)
  L-histidinol + 2 NAD(+) + H2O = L-histidine + 2 NADH + 3 H(+) [RHEA:20641]

Not placed at a step:
Other members. Genes: hisZ (EHS13_01935, A0A6B8RDY2)
